Organism: Salvia bowleyana
Source: MapMan bin assignment (PLAZA 5.0)

Genes assigned to this bin (6):
SalBow1G3312, SalBow2G0416, SalBow7G1984, SalBow7G2663, SalBow7G3681, SalBow7G4295

MapMan bin: Solute transport > carrier-mediated transport > MFS superfamily > sugar transporter (SUT/SUC)
Identifier: 24.2.2.4
Parent bin: Solute transport > carrier-mediated transport > MFS superfamily
